NAD biosynthesis in Nitratidesulfovibrio vulgaris Hildenborough

Genome GCF_000195755.1 (Thermodesulfobacteriota); 6 of 9 orthologous groups present.

- NadB, Aspartate oxidase (COG0029; EC 1.4.3.16): DVU_RS08585 (WP_010939096.1, 528 aa), DVU_RS14525 (WP_010940350.1, 448 aa)
- NadA, Quinolinate synthase (COG0379; EC 2.5.1.72): DVU_RS08580 (WP_010939095.1, 358 aa)
- NadC, Nicotinate-nucleotide pyrophosphorylase (COG0157; EC 2.4.2.19): DVU_RS08575 (WP_010939094.1, 295 aa)
- NadD, Nicotinate mononucleotide adenylyltransferase (COG1057; EC 2.7.7.18): DVU_RS09265 (WP_010939240.1, 234 aa)
- NadE, NAD+ synthase (COG0171; EC 6.3.1.5): DVU_RS07625 (WP_010938901.1, 559 aa)
- PncC, Nicotinamide mononucleotide deamidase (COG1546; EC 3.5.1.42): DVU_RS04880 (WP_010938332.1, 164 aa)
Not found in this genome: PncB (COG1488), NadR (COG1056), NadR3 (COG3172)
